AMP biosynthesis via de novo pathway in Marinobacter fuscus

Class: Purine metabolism. Proteins placed by automatic annotation (unreviewed entries).

Sub-pathway: AMP from IMP
Step 1 of 2: adenylosuccinate synthase (EC 6.3.4.4). Genes: purA (C7H09_11815, A0A2T1K7I0)
  IMP + L-aspartate + GTP = N(6)-(1,2-dicarboxyethyl)-AMP + GDP + phosphate + 2 H(+) [RHEA:15753]
Step 2 of 2: adenylosuccinate lyase (EC 4.3.2.2). Genes: C7H09_18240 (A0A2T1K4D0)
  N(6)-(1,2-dicarboxyethyl)-AMP = fumarate + AMP [RHEA:16853]
  (2S)-2-[5-amino-1-(5-phospho-beta-D-ribosyl)imidazole-4-carboxamido]succinate = 5-amino-1-(5-phospho-beta-D-ribosyl)imidazole-4-carboxamide + fumarate [RHEA:23920]
